Cell cycle organisation > germline development > male germ cell division > E3 ubiquitin protein ligase (APD)
Cardamine hirsuta, MapMan bin assignment (PLAZA 5.0)

Identifier: 13.7.1.4
Parent bin: Cell cycle organisation > germline development > male germ cell division

Genes assigned to this bin (4):
CARHR132790, CARHR132800, CARHR132810, CARHR211820
